One subsystem of Gut microbiome atlas model msp_1116, a genome-scale metabolic model of unclassified Sutterella (metagenomic species pangenome msp_1116): 17 reactions.
The model file names no subsystems; reactions are grouped by the subsystem or pathway that their identifiers have in BiGG, VMH, KEGG or MetaCyc, so a group may be only a fragment of its pathway.

1. L-Tyrosine:tRNA(Tyr) ligase (AMP-forming), EC 6.1.1.1
   ATP + H+ + L-Tyrosine + tRNA(Tyr) => PPi + AMP + L-Tyrosyl-tRNA(Tyr)  (cytosol)

2. L-Alanine:tRNA(Ala) ligase (AMP-forming), EC 6.1.1.7
   ATP + L-Alanine + H+ + tRNA(Ala) => PPi + AMP + L-Alanyl-tRNA  (cytosol)

3. L-Arginine:tRNA(Arg) ligase (AMP-forming), EC 6.1.1.19
   ATP + L-Arginine + H+ + tRNA(Arg) => PPi + AMP + L-Arginyl-tRNA  (cytosol)

4. L-Cysteine:tRNA(Cys) ligase (AMP-forming), EC 6.1.1.16
   ATP + H+ + L-Cysteine + tRNA(Cys) => PPi + AMP + L-Cysteinyl-tRNA(Cys)  (cytosol)

5. L-Glutamine:tRNA(Gln) ligase (AMP-forming), EC 6.1.1.18
   ATP + L-Glutamine + H+ + tRNA(Gln) => PPi + AMP + Gln-tRNA(Gln)  (cytosol)

6. Glycine:tRNA(Gly) ligase (AMP-forming), EC 6.1.1.14
   ATP + Glycine + H+ + tRNA(Gly) => PPi + AMP + Glycyl-tRNA(Gly)  (cytosol)

7. L-Histidine:tRNA(His) ligase (AMP-forming), EC 6.1.1.21
   ATP + H+ + L-Histidine + tRNA(His) => PPi + AMP + L-Histidyl-tRNA(His)  (cytosol)

8. L-Isoleucine:tRNA(Ile) ligase (AMP-forming), EC 6.1.1.5
   ATP + H+ + L-Isoleucine + tRNA(Ile) => PPi + AMP + L-Isoleucyl-tRNA(Ile)  (cytosol)

9. L-Leucine:tRNA(Leu) ligase (AMP-forming), EC 6.1.1.4
   ATP + H+ + L-Leucine + tRNA(Leu) => PPi + AMP + L-Leucyl-tRNA  (cytosol)

10. L-Methionine:tRNAMet ligase (AMP-forming), EC 6.1.1.10
   ATP + L-Methionine + H+ + tRNA(Met) => PPi + AMP + L-Methionyl-tRNA  (cytosol)

11. L-Phenylalanine:tRNA(Ala) ligase (AMP-forming), EC 6.1.1.20
   ATP + L-Phenylalanine + H+ + tRNA(Phe) => PPi + AMP + L-Phenylalanyl-tRNA(Phe)  (cytosol)

12. L-Proline:tRNA(Pro) ligase (AMP-forming), EC 6.1.1.15
   ATP + H+ + L-Proline + tRNA(Pro) => PPi + AMP + L-Prolyl-tRNA(Pro)  (cytosol)

13. L-Serine:tRNA(Ser) ligase (AMP-forming), EC 6.1.1.11
   ATP + L-Serine + tRNA(Ser) => PPi + AMP + L-Seryl-tRNA(Ser)  (cytosol)

14. L-Threonine:tRNA(Thr) ligase (AMP-forming), EC 6.1.1.3
   ATP + L-Threonine + tRNA(Thr) => PPi + AMP + L-Threonyl-tRNA(Thr)  (cytosol)

15. L-Tryptophan -tRNA(Trp) ligase (AMP-forming), EC 6.1.1.2
   ATP + L-Tryptophan + H+ + tRNA(Trp) => PPi + AMP + L-Tryptophanyl-tRNA(Trp)  (cytosol)

16. L-Valine:tRNAVal ligase (AMP-forming), EC 6.1.1.9
   ATP + H+ + L-Valine + tRNA(Val) => PPi + AMP + L-Valyl-tRNA(Val)  (cytosol)

17. L-Aspartate:tRNA(Asp) ligase (AMP-forming), EC 6.1.1.12, 6.1.1.23
   ATP + L-Aspartate + H+ + tRNA(Asp) => PPi + AMP + L-Aspartyl-tRNA(Asp)  (cytosol)

Subsystem: Aminoacyl-tRNA biosynthesis